Menaquinone biosynthesis in Natrinema saccharevitans

Class: Quinol/quinone metabolism. Proteins placed by automatic annotation (unreviewed entries).

Sub-pathway: menaquinol from 1,4-dihydroxy-2-naphthoate
Step 1 of 2: 1,4-dihydroxy-2-naphthoate polyprenyltransferase (EC 2.5.1.74). Genes: menA (A6E15_09045, A0A1S8AWQ0)
  an all-trans-polyprenyl diphosphate + 1,4-dihydroxy-2-naphthoate + H(+) = a 2-demethylmenaquinol + CO2 + diphosphate [RHEA:26478]

Not placed at a step:
Member: o-succinylbenzoate synthase (EC 4.2.1.113). Genes: menC (A6E15_09050, A0A1S8AX44)
  (1R,6R)-6-hydroxy-2-succinyl-cyclohexa-2,4-diene-1-carboxylate = 2-succinylbenzoate + H2O [RHEA:10196]
Member: 2-succinyl-5-enolpyruvyl-6-hydroxy-3-cyclohexene-1-carboxylic-acid synthase (EC 2.2.1.9). Genes: menD (A6E15_09015, A0A1S8AX48)
  isochorismate + 2-oxoglutarate + H(+) = 5-enolpyruvoyl-6-hydroxy-2-succinyl-cyclohex-3-ene-1-carboxylate + CO2 [RHEA:25593]
Member: 1,4-dihydroxy-2-naphthoyl-CoA synthase (EC 4.1.3.36). Genes: menB (A6E15_09035, A0A1S8AW90)
  2-succinylbenzoyl-CoA + H(+) = 1,4-dihydroxy-2-naphthoyl-CoA + H2O [RHEA:26562]
